Organism: Alkaliphilus metalliredigens QYMF. Proteins placed by automatic annotation (unreviewed entries).

Member: D-alanine--D-alanine ligase (EC 6.3.2.4). Genes: ddl (Amet_3710, A6TUG2), ddl (Amet_4591, A6TWU4)
  2 D-alanine + ATP = D-alanyl-D-alanine + ADP + phosphate + H(+) [RHEA:11224]
Member: glutamate racemase (EC 5.1.1.3). Genes: murI (Amet_1376, A6TN08)
  L-glutamate = D-glutamate [RHEA:12813]
Member: UDP-N-acetylglucosamine 1-carboxyvinyltransferase (EC 2.5.1.7). Genes: murA (Amet_0358, A6TK70), murA (Amet_2878, A6TS60), murA (Amet_4753, A6TXA1)
  phosphoenolpyruvate + UDP-N-acetyl-alpha-D-glucosamine = UDP-N-acetyl-3-O-(1-carboxyvinyl)-alpha-D-glucosamine + phosphate [RHEA:18681]
Member: peptidoglycan glycosyltransferase (EC 2.4.99.28). Genes: rodA (Amet_1365, A6TMZ7), Amet_2183 (A6TQ74), Amet_2223 (A6TQB3)
  [GlcNAc-(1->4)-Mur2Ac(oyl-L-Ala-gamma-D-Glu-L-Lys-D-Ala-D-Ala)](n)-di-trans,octa-cis-undecaprenyl diphosphate + beta-D-GlcNAc-(1->4)-Mur2Ac(oyl-L-Ala-gamma-D-Glu-L-Lys-D-Ala-D-Ala)-di-trans,octa-cis-undecaprenyl diphosphate = [GlcNAc-(1->4)-Mur2Ac(oyl-L-Ala-gamma-D-Glu-L-Lys-D-Ala-D-Ala)](n+1)-di-trans,octa-cis-undecaprenyl diphosphate + di-trans,octa-cis-undecaprenyl diphosphate + H(+) [RHEA:23708]
Member: UDP-N-acetylmuramoyl-tripeptide--D-alanyl-D-alanine ligase (EC 6.3.2.10). Genes: murF (Amet_2883, A6TS65), murF (Amet_3709, A6TUG1)
  D-alanyl-D-alanine + UDP-N-acetyl-alpha-D-muramoyl-L-alanyl-gamma-D-glutamyl-meso-2,6-diaminopimelate + ATP = UDP-N-acetyl-alpha-D-muramoyl-L-alanyl-gamma-D-glutamyl-meso-2,6-diaminopimeloyl-D-alanyl-D-alanine + ADP + phosphate + H(+) [RHEA:28374]
Other members. Genes: murJ (Amet_0214, A6TJT1), Amet_1236 (A6TMM5), murJ (Amet_1317, A6TMV1), Amet_1618 (A6TNM7), Amet_2319 (A6TQK8), Amet_2528 (A6TR63), Amet_2643 (A6TRH7), Amet_2951 (A6TSD3), Amet_3113 (A6TST4), Amet_4408 (A6TWB3)

Pathway: peptidoglycan biosynthesis (cell wall biogenesis) in Alkaliphilus metalliredigens QYMF.
